Calvin cycle in Brucella microti CCM 4915

Class: Carbohydrate biosynthesis. Proteins placed by automatic annotation (unreviewed entries).

Member: fructose-bisphosphate aldolase (EC 4.1.2.13). Genes: fbaA (BMI_II865, C7LIZ3)
  beta-D-fructose 1,6-bisphosphate = D-glyceraldehyde 3-phosphate + dihydroxyacetone phosphate [RHEA:14729]
